Mitochondrial fatty acid beta-oxidation in Austrofundulus limnaeus

Class: Lipid metabolism. Proteins placed by automatic annotation (unreviewed entries).

Member: medium-chain acyl-CoA dehydrogenase (EC 1.3.8.7). Genes: acadm (A0A2I4BL55)
  hexanoyl-CoA + oxidized [electron-transfer flavoprotein] + H(+) = (2E)-hexenoyl-CoA + reduced [electron-transfer flavoprotein] [RHEA:43464]
  oxidized [electron-transfer flavoprotein] + hexadecanoyl-CoA + H(+) = (2E)-hexadecenoyl-CoA + reduced [electron-transfer flavoprotein] [RHEA:43448]
  tetradecanoyl-CoA + oxidized [electron-transfer flavoprotein] + H(+) = (2E)-tetradecenoyl-CoA + reduced [electron-transfer flavoprotein] [RHEA:47316]
  dodecanoyl-CoA + oxidized [electron-transfer flavoprotein] + H(+) = (2E)-dodecenoyl-CoA + reduced [electron-transfer flavoprotein] [RHEA:47296]
  a medium-chain 2,3-saturated fatty acyl-CoA + oxidized [electron-transfer flavoprotein] + H(+) = a medium-chain (2E)-enoyl-CoA + reduced [electron-transfer flavoprotein] [RHEA:14477]
  pentanoyl-CoA + oxidized [electron-transfer flavoprotein] + H(+) = (2E)-pentenoyl-CoA + reduced [electron-transfer flavoprotein] [RHEA:43456]
  decanoyl-CoA + oxidized [electron-transfer flavoprotein] + H(+) = (2E)-decenoyl-CoA + reduced [electron-transfer flavoprotein] [RHEA:48176]
  octanoyl-CoA + oxidized [electron-transfer flavoprotein] + H(+) = (2E)-octenoyl-CoA + reduced [electron-transfer flavoprotein] [RHEA:48180]
Member: long-chain-acyl-CoA dehydrogenase (EC 1.3.8.8). Genes: acadl (A0A2I4CPB7)
  hexanoyl-CoA + oxidized [electron-transfer flavoprotein] + H(+) = (2E)-hexenoyl-CoA + reduced [electron-transfer flavoprotein] [RHEA:43464]
  tetradecanoyl-CoA + oxidized [electron-transfer flavoprotein] + H(+) = (2E)-tetradecenoyl-CoA + reduced [electron-transfer flavoprotein] [RHEA:47316]
  oxidized [electron-transfer flavoprotein] + hexadecanoyl-CoA + H(+) = (2E)-hexadecenoyl-CoA + reduced [electron-transfer flavoprotein] [RHEA:43448]
  dodecanoyl-CoA + oxidized [electron-transfer flavoprotein] + H(+) = (2E)-dodecenoyl-CoA + reduced [electron-transfer flavoprotein] [RHEA:47296]
  decanoyl-CoA + oxidized [electron-transfer flavoprotein] + H(+) = (2E)-decenoyl-CoA + reduced [electron-transfer flavoprotein] [RHEA:48176]
  octanoyl-CoA + oxidized [electron-transfer flavoprotein] + H(+) = (2E)-octenoyl-CoA + reduced [electron-transfer flavoprotein] [RHEA:48180]
  octadecanoyl-CoA + oxidized [electron-transfer flavoprotein] + H(+) = (2E)-octadecenoyl-CoA + reduced [electron-transfer flavoprotein] [RHEA:47240]
  oxidized [electron-transfer flavoprotein] + (9Z)-octadecenoyl-CoA + H(+) = (2E,9Z)-octadecadienoyl-CoA + reduced [electron-transfer flavoprotein] [RHEA:47300]
  a long-chain 2,3-saturated fatty acyl-CoA + oxidized [electron-transfer flavoprotein] + H(+) = a long-chain (2E)-enoyl-CoA + reduced [electron-transfer flavoprotein] [RHEA:17721]
  eicosanoyl-CoA + oxidized [electron-transfer flavoprotein] + H(+) = (2E)-eicosenoyl-CoA + reduced [electron-transfer flavoprotein] [RHEA:47236]
  docosanoyl-CoA + oxidized [electron-transfer flavoprotein] + H(+) = (2E)-docosenoyl-CoA + reduced [electron-transfer flavoprotein] [RHEA:47228]
  (5Z)-tetradecenoyl-CoA + oxidized [electron-transfer flavoprotein] + H(+) = (2E,5Z)-tetradecadienoyl-CoA + reduced [electron-transfer flavoprotein] [RHEA:47448]
  tetracosanoyl-CoA + oxidized [electron-transfer flavoprotein] + H(+) = (2E)-tetracosenoyl-CoA + reduced [electron-transfer flavoprotein] [RHEA:47232]
